Peptidoglycan biosynthesis - Kordia sp. SMS9
KEGG pathway kos00550
Organism: Kordia sp. SMS9 (Prokaryotes > Bacteria > Bacteroidota > Kordia)
Derived from the reference map by orthology, which does not show that the pathway is active here.
Class: Metabolism > Glycan biosynthesis and metabolism

## Reactions
UDP-N-acetyl-alpha-D-glucosamine => UDP-N-acetyl-3-(1-carboxyvinyl)-D-glucosamine. Phosphoenolpyruvate + UDP-N-acetyl-alpha-D-glucosamine <=> UDP-N-acetyl-3-(1-carboxyvinyl)-D-glucosamine + Orthophosphate (R00660, EC 2.5.1.7). Catalysed by UDP-N-acetylglucosamine 1-carboxyvinyltransferase: murA (KORDIASMS9_02851).
UDP-N-acetyl-3-(1-carboxyvinyl)-D-glucosamine => UDP-N-acetylmuramate. UDP-N-acetylmuramate + NAD+ <=> UDP-N-acetyl-3-(1-carboxyvinyl)-D-glucosamine + NADH + H+ (R03191, EC 1.3.1.98). Catalysed by UDP-N-acetylmuramate dehydrogenase: murB (KORDIASMS9_02291).
UDP-N-acetylmuramate => UDP-N-acetylmuramoyl-L-alanine. ATP + UDP-N-acetylmuramate + L-Alanine <=> ADP + Orthophosphate + UDP-N-acetylmuramoyl-L-alanine (R03193, EC 6.3.2.8). Catalysed by UDP-N-acetylmuramate--alanine ligase: murC (KORDIASMS9_02029).
UDP-N-acetylmuramoyl-L-alanine => UDP-N-acetylmuramoyl-L-alanyl-D-glutamate. ATP + UDP-N-acetylmuramoyl-L-alanine + D-Glutamate <=> ADP + Orthophosphate + UDP-N-acetylmuramoyl-L-alanyl-D-glutamate (R02783, EC 6.3.2.9). Catalysed by UDP-N-acetylmuramoylalanine--D-glutamate ligase: murD (KORDIASMS9_02026).
UDP-N-acetylmuramoyl-L-alanyl-gamma-D-glutamyl-L-lysine + D-Alanyl-D-alanine => UDPMurNAc(oyl-L-Ala-D-gamma-Glu-L-Lys-D-Ala-D-Ala). ATP + UDP-N-acetylmuramoyl-L-alanyl-gamma-D-glutamyl-L-lysine + D-Alanyl-D-alanine <=> ADP + Orthophosphate + UDPMurNAc(oyl-L-Ala-D-gamma-Glu-L-Lys-D-Ala-D-Ala) (R04573, EC 6.3.2.10). Catalysed by UDP-N-acetylmuramoyl-tripeptide--D-alanyl-D-alanine ligase: murF (KORDIASMS9_00176).
UDPMurNAc(oyl-L-Ala-D-gamma-Glu-L-Lys-D-Ala-D-Ala) + di-trans,poly-cis-Undecaprenyl phosphate => MurAc(oyl-L-Ala-D-gamma-Glu-L-Lys-D-Ala-D-Ala)-diphospho-undecaprenol. UDPMurNAc(oyl-L-Ala-D-gamma-Glu-L-Lys-D-Ala-D-Ala) + di-trans,poly-cis-Undecaprenyl phosphate <=> UMP + MurAc(oyl-L-Ala-D-gamma-Glu-L-Lys-D-Ala-D-Ala)-diphospho-undecaprenol (R05629, EC 2.7.8.13). Catalysed by phospho-N-acetylmuramoyl-pentapeptide-transferase: mraY (KORDIASMS9_02024).
MurAc(oyl-L-Ala-D-gamma-Glu-L-Lys-D-Ala-D-Ala)-diphospho-undecaprenol => Undecaprenyl-diphospho-N-acetylmuramoyl-(N-acetylglucosamine)-L-alanyl-gamma-D-glutamyl-L-lysyl-D-alanyl-D-alanine. MurAc(oyl-L-Ala-D-gamma-Glu-L-Lys-D-Ala-D-Ala)-diphospho-undecaprenol + UDP-N-acetyl-alpha-D-glucosamine <=> Undecaprenyl-diphospho-N-acetylmuramoyl-(N-acetylglucosamine)-L-alanyl-gamma-D-glutamyl-L-lysyl-D-alanyl-D-alanine + UDP (R05662, EC 2.4.1.227). Catalysed by UDP-N-acetylglucosamine--N-acetylmuramyl-(pentapeptide) pyrophosphoryl-undecaprenol N-acetylglucosamine transferase: murG (KORDIASMS9_02028).
UDP-N-acetylmuramoyl-L-alanyl-D-glutamate => UDP-N-acetylmuramoyl-L-alanyl-gamma-D-glutamyl-meso-2,6-diaminopimelate. ATP + UDP-N-acetylmuramoyl-L-alanyl-D-glutamate + meso-2,6-Diaminoheptanedioate <=> ADP + Orthophosphate + UDP-N-acetylmuramoyl-L-alanyl-gamma-D-glutamyl-meso-2,6-diaminopimelate (R02788, EC 6.3.2.13). Catalysed by UDP-N-acetylmuramoyl-L-alanyl-D-glutamate--2,6-diaminopimelate ligase: murE (KORDIASMS9_02023).
UDP-N-acetylmuramoyl-L-alanyl-gamma-D-glutamyl-meso-2,6-diaminopimelate + D-Alanyl-D-alanine => UDP-N-acetylmuramoyl-L-alanyl-D-glutamyl-6-carboxy-L-lysyl-D-alanyl-D-alanine. ATP + UDP-N-acetylmuramoyl-L-alanyl-gamma-D-glutamyl-meso-2,6-diaminopimelate + D-Alanyl-D-alanine <=> ADP + Orthophosphate + UDP-N-acetylmuramoyl-L-alanyl-D-glutamyl-6-carboxy-L-lysyl-D-alanyl-D-alanine (R04617, EC 6.3.2.10). Catalysed by UDP-N-acetylmuramoyl-tripeptide--D-alanyl-D-alanine ligase: murF.
UDP-N-acetylmuramoyl-L-alanyl-D-glutamyl-6-carboxy-L-lysyl-D-alanyl-D-alanine + di-trans,poly-cis-Undecaprenyl phosphate => Undecaprenyl-diphospho-N-acetylmuramoyl-L-alanyl-D-glutamyl-meso-2,6-diaminopimeloyl-D-alanyl-D-alanine. UDP-N-acetylmuramoyl-L-alanyl-D-glutamyl-6-carboxy-L-lysyl-D-alanyl-D-alanine + di-trans,poly-cis-Undecaprenyl phosphate <=> UMP + Undecaprenyl-diphospho-N-acetylmuramoyl-L-alanyl-D-glutamyl-meso-2,6-diaminopimeloyl-D-alanyl-D-alanine (R05630, EC 2.7.8.13). Catalysed by phospho-N-acetylmuramoyl-pentapeptide-transferase: mraY.
Undecaprenyl-diphospho-N-acetylmuramoyl-L-alanyl-D-glutamyl-meso-2,6-diaminopimeloyl-D-alanyl-D-alanine => Undecaprenyl-diphospho-N-acetylmuramoyl-(N-acetylglucosamine)-L-alanyl-D-glutamyl-meso-2,6-diaminopimeloyl-D-alanyl-D-alanine. Undecaprenyl-diphospho-N-acetylmuramoyl-L-alanyl-D-glutamyl-meso-2,6-diaminopimeloyl-D-alanyl-D-alanine + UDP-N-acetyl-alpha-D-glucosamine <=> Undecaprenyl-diphospho-N-acetylmuramoyl-(N-acetylglucosamine)-L-alanyl-D-glutamyl-meso-2,6-diaminopimeloyl-D-alanyl-D-alanine + UDP (R05032, EC 2.4.1.227). Catalysed by UDP-N-acetylglucosamine--N-acetylmuramyl-(pentapeptide) pyrophosphoryl-undecaprenol N-acetylglucosamine transferase: murG.
UDP-N-acetyl-3-(1-carboxyvinyl)-D-glucosamine => UDP-N-acetylmuramate. UDP-N-acetylmuramate + NADP+ <=> UDP-N-acetyl-3-(1-carboxyvinyl)-D-glucosamine + NADPH + H+ (R03192, EC 1.3.1.98). Catalysed by UDP-N-acetylmuramate dehydrogenase: murB.
D-Alanine <=> D-Alanyl-D-alanine. ATP + 2 D-Alanine <=> ADP + Orthophosphate + D-Alanyl-D-alanine (R01150, EC 6.3.2.4). Catalysed by D-alanine-D-alanine ligase: ddl (KORDIASMS9_02311).
trans,trans-Farnesyl diphosphate => di-trans,poly-cis-Undecaprenyl diphosphate. trans,trans-Farnesyl diphosphate + 8 Isopentenyl diphosphate <=> di-trans,poly-cis-Undecaprenyl diphosphate + 8 Diphosphate (R06447, EC 2.5.1.31). Catalysed by undecaprenyl diphosphate synthase: ispU (KORDIASMS9_01766).
di-trans,poly-cis-Undecaprenyl diphosphate => di-trans,poly-cis-Undecaprenyl phosphate. di-trans,poly-cis-Undecaprenyl diphosphate + H2O <=> di-trans,poly-cis-Undecaprenyl phosphate + Orthophosphate (R05627, EC 3.6.1.27). Catalysed by undecaprenyl-diphosphatase: uppP (KORDIASMS9_00644); undecaprenyl-diphosphatase: KORDIASMS9_02187, bcrC (KORDIASMS9_03332).

## Other genes on the map
mrcA (KORDIASMS9_01293): penicillin-binding protein 1A [K05366; EC 2.4.99.28, 3.4.16.4]
pbpF (KORDIASMS9_00973): penicillin-binding protein 1F [K05367; EC 2.4.99.28]
mrdA (KORDIASMS9_00462): penicillin-binding protein 2 [K05515; EC 3.4.16.4]
spoVD (KORDIASMS9_02022): stage V sporulation protein D [K03587; EC 3.4.16.4]
